Organism: Cryobacterium cheniae. Proteins placed by automatic annotation (unreviewed entries).

Member: cytochrome-c oxidase (EC 7.1.1.9). Genes: ctaD (E3T23_09830, A0A4R8XLM3)
  4 Fe(II)-[cytochrome c] + O2 + 8 H(+)(in) = 4 Fe(III)-[cytochrome c] + 2 H2O + 4 H(+)(out) [RHEA:11436]

Pathway: oxidative phosphorylation (energy metabolism) in Cryobacterium cheniae.
